A KEGG organism pathway
Organism: Vigna angularis (adzuki bean) (Eukaryotes > Plants > Eudicots > Pea family)
Projected from a reference pathway through KEGG orthologs, so not all of it need apply to this organism.

## Reaction sequence 1 (genes listed for only part of it)
(1) Glycine + NAD+ => ADP-5-ethyl-4-methylthiazole-2-carboxylate. NAD+ + Glycine + [Protein]-L-cysteine <=> ADP-5-ethyl-4-methylthiazole-2-carboxylate + Nicotinamide + [Protein]-dehydroalanine + 3 H2O (R10685, EC 2.4.2.60). Catalysed by cysteine-dependent adenosine diphosphate thiazole synthase: 108325373, 108339541.
(2) ADP-5-ethyl-4-methylthiazole-2-carboxylate => 2-(2-Carboxy-4-methylthiazol-5-yl)ethyl phosphate. Reaction R10711. No gene is listed for this step.
(3) New starting compound: Aminoimidazole ribotide => 4-Amino-2-methyl-5-(phosphooxymethyl)pyrimidine. Aminoimidazole ribotide + S-Adenosyl-L-methionine <=> 4-Amino-2-methyl-5-(phosphooxymethyl)pyrimidine + 5'-Deoxyadenosine + L-Methionine + Formate + CO (R03472, EC 4.1.99.17). Catalysed by phosphomethylpyrimidine synthase: 108342709.
(4) 4-Amino-2-methyl-5-(phosphooxymethyl)pyrimidine => 4-Amino-5-hydroxymethyl-2-methylpyrimidine diphosphate. ATP + 4-Amino-2-methyl-5-(phosphooxymethyl)pyrimidine <=> ADP + 4-Amino-5-hydroxymethyl-2-methylpyrimidine diphosphate (R04509, EC 2.7.4.7). Catalysed by hydroxymethylpyrimidine kinase / phosphomethylpyrimidine kinase / thiamine-phosphate diphosphorylase: 108340948.
(5) 4-Amino-5-hydroxymethyl-2-methylpyrimidine diphosphate + 2-(2-Carboxy-4-methylthiazol-5-yl)ethyl phosphate => Thiamin monophosphate. 4-Amino-5-hydroxymethyl-2-methylpyrimidine diphosphate + 2-(2-Carboxy-4-methylthiazol-5-yl)ethyl phosphate <=> Thiamin monophosphate + Diphosphate + CO2 (R10712, EC 2.5.1.3). Catalysed by hydroxymethylpyrimidine kinase / phosphomethylpyrimidine kinase / thiamine-phosphate diphosphorylase: 108340948.
(6) Thiamin monophosphate => Thiamine. Thiamin monophosphate + H2O <=> Thiamine + Orthophosphate (R02135, EC 3.1.3.100). Catalysed by ribosome biogenesis GTPase / thiamine phosphate phosphatase: 108319074; thiamine phosphate phosphatase / amino-HMP aminohydrolase: 108323119.
(7) Thiamine => Thiamin diphosphate. ATP + Thiamine <=> AMP + Thiamin diphosphate (R00619, EC 2.7.6.2). Catalysed by thiamine pyrophosphokinase: 108327846.

## Reaction sequence 2
(1) 5-(2-Hydroxyethyl)-4-methylthiazole => 4-Methyl-5-(2-phosphooxyethyl)thiazole. ATP + 5-(2-Hydroxyethyl)-4-methylthiazole <=> ADP + 4-Methyl-5-(2-phosphooxyethyl)thiazole (R04448, EC 2.7.1.50). Catalysed by hydroxyethylthiazole kinase: 108324327, 108344412.
(2) New starting compound: 4-Amino-5-hydroxymethyl-2-methylpyrimidine => 4-Amino-2-methyl-5-(phosphooxymethyl)pyrimidine. ATP + 4-Amino-5-hydroxymethyl-2-methylpyrimidine <=> ADP + 4-Amino-2-methyl-5-(phosphooxymethyl)pyrimidine (R03471, EC 2.7.1.49). Catalysed by hydroxymethylpyrimidine kinase / phosphomethylpyrimidine kinase / thiamine-phosphate diphosphorylase: 108340948.
(3) 4-Amino-2-methyl-5-(phosphooxymethyl)pyrimidine => 4-Amino-5-hydroxymethyl-2-methylpyrimidine diphosphate. Reaction R04509 (108340948), as in step 4 of reaction sequence 1.
(4) 4-Amino-5-hydroxymethyl-2-methylpyrimidine diphosphate + 4-Methyl-5-(2-phosphooxyethyl)thiazole => Thiamin monophosphate. 4-Amino-5-hydroxymethyl-2-methylpyrimidine diphosphate + 4-Methyl-5-(2-phosphooxyethyl)thiazole <=> Diphosphate + Thiamin monophosphate (R03223, EC 2.5.1.3). Catalysed by hydroxymethylpyrimidine kinase / phosphomethylpyrimidine kinase / thiamine-phosphate diphosphorylase: 108340948.

## Further reactions
  Thiamin diphosphate => Thiamin monophosphate. Thiamin diphosphate + H2O <=> Thiamin monophosphate + Orthophosphate (R00615, EC 3.6.1.15, 3.6.1.-). Catalysed by nucleoside-triphosphatase: 108335421; ribosome biogenesis GTPase / thiamine phosphate phosphatase: 108319074.
  Thiamin diphosphate => Thiamin triphosphate. Thiamin diphosphate + ADP <=> Thiamin triphosphate + AMP (R11319, EC 2.7.4.3). Catalysed by adenylate kinase: 108320218, 108323880, 108327754, 108327975, 108331653, 108339596.
  N-Formyl-4-amino-5-aminomethyl-2-methylpyrimidine => 4-Amino-5-aminomethyl-2-methylpyrimidine. N-Formyl-4-amino-5-aminomethyl-2-methylpyrimidine + H2O <=> 4-Amino-5-aminomethyl-2-methylpyrimidine + Formate (R11313, EC 3.5.1.-). Catalysed by formylaminopyrimidine deformylase / aminopyrimidine aminohydrolase: 108333422.
  4-Amino-5-aminomethyl-2-methylpyrimidine => 4-Amino-5-hydroxymethyl-2-methylpyrimidine. 4-Amino-5-aminomethyl-2-methylpyrimidine + H2O <=> 4-Amino-5-hydroxymethyl-2-methylpyrimidine + Ammonia (R09993, EC 3.5.99.-). Catalysed by formylaminopyrimidine deformylase / aminopyrimidine aminohydrolase: 108333422; thiamine phosphate phosphatase / amino-HMP aminohydrolase: 108323119.
  D-Glyceraldehyde 3-phosphate + Pyruvate => 1-Deoxy-D-xylulose 5-phosphate. Pyruvate + D-Glyceraldehyde 3-phosphate <=> 1-Deoxy-D-xylulose 5-phosphate + CO2 (R05636, EC 2.2.1.7). Catalysed by 1-deoxy-D-xylulose-5-phosphate synthase: 108319485, 108322180, 108331862, 108332005, 108335860, 108343561.
  [Enzyme]-cysteine + L-Cysteine => [Enzyme]-S-sulfanylcysteine. [Enzyme]-cysteine + L-Cysteine <=> [Enzyme]-S-sulfanylcysteine + L-Alanine (R07460, EC 2.8.1.7). Catalysed by cysteine desulfurase: 108335715.

This pathway is Thiamine metabolism - Vigna angularis (adzuki bean).
KEGG pathway var00730
Class: Metabolism > Metabolism of cofactors and vitamins

## Modules complete in this genome
  Thiamine biosynthesis, plants, AIR (+ NAD+) => TMP/thiamine/TPP (M00897)
  Thiamine salvage pathway, HMP/HET => TMP (M00899)
